Organism: Gossypium raimondii. Proteins placed by automatic annotation (unreviewed entries).

Sub-pathway: (R)-lactate from methylglyoxal
Step 1 of 2: lactoylglutathione lyase (EC 4.4.1.5). Genes: B456_003G145200 (A0A0D2MNV2), B456_004G281400 (A0A0D2N4S2), B456_003G145000 (A0A0D2QKS7), B456_003G145100 (A0A0D2QTK0), B456_010G180800 (A0A0D2SUX5), B456_009G026900 (A0A0D2TCA1), B456_010G074500 (A0A0D2U7Y8), B456_010G108000 (A0A0D2U9Z0), B456_010G252200 (A0A0D2UIU5), B456_013G269200 (A0A0D2VJ43)
  (R)-S-lactoylglutathione = methylglyoxal + glutathione [RHEA:19069]

Pathway: methylglyoxal degradation (secondary metabolite metabolism) in Gossypium raimondii.
